L-tryptophan biosynthesis in Thioflavicoccus mobilis 8321

Class: Amino-acid biosynthesis. Proteins placed by automatic annotation (unreviewed entries).

Sub-pathway: L-tryptophan from chorismate
Step 1 of 5: anthranilate synthase (EC 4.1.3.27). Genes: trpE (Thimo_3650, L0H244)
  chorismate + L-glutamine = anthranilate + pyruvate + L-glutamate + H(+) [RHEA:21732]
Step 2 of 5: anthranilate phosphoribosyltransferase (EC 2.4.2.18). Genes: trpD (Thimo_1176, L0GVJ3)
  N-(5-phospho-beta-D-ribosyl)anthranilate + diphosphate = 5-phospho-alpha-D-ribose 1-diphosphate + anthranilate [RHEA:11768]
Step 3 of 5: phosphoribosylanthranilate isomerase (EC 5.3.1.24). Genes: trpF (Thimo_2650, L0H162)
  N-(5-phospho-beta-D-ribosyl)anthranilate = 1-(2-carboxyphenylamino)-1-deoxy-D-ribulose 5-phosphate [RHEA:21540]
Step 4 of 5: indole-3-glycerol-phosphate synthase (EC 4.1.1.48). Genes: trpC (Thimo_1177, L0GVY7)
  1-(2-carboxyphenylamino)-1-deoxy-D-ribulose 5-phosphate + H(+) = (1S,2R)-1-C-(indol-3-yl)glycerol 3-phosphate + CO2 + H2O [RHEA:23476]
Step 5 of 5: tryptophan synthase (EC 4.2.1.20). Genes: trpA (Thimo_2648, L0GX74), trpB (Thimo_2111, L0GYF8), trpB (Thimo_2649, L0H1A2)
  (1S,2R)-1-C-(indol-3-yl)glycerol 3-phosphate + L-serine = D-glyceraldehyde 3-phosphate + L-tryptophan + H2O [RHEA:10532]
